Lipoprotein biosynthesis (diacylglyceryl transfer) in Paracoccus seriniphilus

Class: Protein modification. Proteins placed by automatic annotation (unreviewed entries).

Member: phosphatidylglycerol--prolipoprotein diacylglyceryl transferase (EC 2.5.1.145). Genes: lgt (SAMN05444959_10824, A0A239PX51)
  L-cysteinyl-[prolipoprotein] + a 1,2-diacyl-sn-glycero-3-phospho-(1'-sn-glycerol) = an S-1,2-diacyl-sn-glyceryl-L-cysteinyl-[prolipoprotein] + sn-glycerol 1-phosphate + H(+) [RHEA:56712]
